Organism: Lupinus albus
Source: MapMan bin assignment (PLAZA 5.0)

Genes assigned to this bin (1):
- Lalb_Chr01g0006641

MapMan bin: RNA processing > organelle machinery > ribonuclease activities > exoribonuclease (ERIL)
Identifier: 16.11.1.6
Parent bin: RNA processing > organelle machinery > ribonuclease activities
